Organism: Carpinus fangiana
Source: MapMan bin assignment (PLAZA 5.0)

Factor (2):
Cfa002330 Cfa024923

Factor (1):
Cfa020756

Factor (2):
Cfa016059, Cfa027159

Factor (1):
Cfa002013

Factor (2):
Cfa022130, Cfa000204

MapMan bin: Protein biosynthesis > ribosome biogenesis > small ribosomal subunit (SSU) > SSU processome > pre-40S ribosomal subunit nuclear assembly > UtpB module
Identifier: 17.1.3.2.1.3
Parent bin: Protein biosynthesis > ribosome biogenesis > small ribosomal subunit (SSU) > SSU processome > pre-40S ribosomal subunit nuclear assembly
Child terms with annotated genes: Protein biosynthesis > ribosome biogenesis > small ribosomal subunit (SSU) > SSU processome > pre-40S ribosomal subunit nuclear assembly > UtpB module > assembly factor (UTP18) (2); Protein biosynthesis > ribosome biogenesis > small ribosomal subunit (SSU) > SSU processome > pre-40S ribosomal subunit nuclear assembly > UtpB module > assembly factor (UTP21) (1); Protein biosynthesis > ribosome biogenesis > small ribosomal subunit (SSU) > SSU processome > pre-40S ribosomal subunit nuclear assembly > UtpB module > assembly factor (TOZ) (2); Protein biosynthesis > ribosome biogenesis > small ribosomal subunit (SSU) > SSU processome > pre-40S ribosomal subunit nuclear assembly > UtpB module > assembly factor (PWP2/UTP1) (1); Protein biosynthesis > ribosome biogenesis > small ribosomal subunit (SSU) > SSU processome > pre-40S ribosomal subunit nuclear assembly > UtpB module > assembly factor (UTP6) (2)
